Translation factors in Porticoccaceae bacterium LTM1

Genome GCA_030252795.1 (Gammaproteobacteria); 12 of 21 orthologous groups present.

- SUI1, Translation initiation factor 1 (eIF-1/SUI1) (COG0023): QP938_09755 (WIO73577.1, 107 aa)
- TufA, Translation elongation factor EF-Tu, a GTPase (COG0050): QP938_01105 (WIO74524.1, 407 aa)
- Pth, Peptidyl-tRNA hydrolase (COG0193; EC 3.1.1.29): QP938_01485 (WIO74599.1, 195 aa)
- PrfA, Protein chain release factor RF1 (COG0216): QP938_01525 (WIO74605.1, 361 aa)
- Efp, Translation elongation factor P (EF-P)/translation initiation factor 5A (eIF-5A) (COG0231): QP938_02165 (WIO74730.1, 190 aa), QP938_05965 (WIO75448.1, 187 aa)
- Tsf, Translation elongation factor EF-Ts (COG0264): QP938_05055 (WIO75281.1, 288 aa)
- InfC, Translation initiation factor IF-3 (COG0290): QP938_05630 (WIO75625.1, 155 aa)
- InfA, Translation initiation factor IF-1 (COG0361): QP938_06660 (WIO75575.1, 72 aa)
- FusA, Translation elongation factor EF-G, a GTPase (COG0480): QP938_01100 (WIO74523.1, 701 aa), QP938_04625 (WIO75197.1, 680 aa), QP938_07450 (WIO73150.1, 694 aa)
- InfB, Translation initiation factor IF-2, a GTPase (COG0532): QP938_10880 (WIO73794.1, 861 aa)
- PrfB, Protein chain release factor PrfB (COG1186): QP938_04335 (WIO75142.1, 364 aa), QP938_08130 (WIO73275.1, 137 aa)
- PrfC, Peptide chain release factor RF-3 (COG4108): QP938_09490 (WIO73532.1, 527 aa)
Not found in this genome: SUI2 (COG1093), GCD2 (COG1184), eRF1 (COG1503), GCD7 (COG1601), TIF6 (COG1976), EFB1 (COG2092), SelB (COG3276), TEF1 (COG5256), GCD11 (COG5257)
